Organism: Pelagimonas phthalicica. Proteins placed by automatic annotation (unreviewed entries).

Member: phosphogluconate dehydratase (EC 4.2.1.12). Genes: edd (TRP8649_02420, A0A238JDN8)
  6-phospho-D-gluconate = 2-dehydro-3-deoxy-6-phospho-D-gluconate + H2O [RHEA:17277]

Pathway: Entner-Doudoroff pathway (carbohydrate metabolism) in Pelagimonas phthalicica.
